Phosphatidylinositol phosphate biosynthesis in Mycobacterium gastri

Class: Phospholipid metabolism. Proteins placed by automatic annotation (unreviewed entries).

Member. Genes: AWC07_14070 (A0A1X1V7J8)
  1,2-di-(9Z-octadecenoyl)-sn-glycero-3-cytidine-5'-diphosphate + 1D-myo-inositol 3-phosphate = 1,2-di-(9Z-octadecenoyl)-sn-glycero-3-phospho-(1D-myo-inositol-3-phosphate) + CMP + H(+) [RHEA:61216]
  a CDP-1,2-diacyl-sn-glycerol + 1D-myo-inositol 3-phosphate = a 1,2-diacyl-sn-glycero-3-phospho-(1D-myo-inositol-3-phosphate) + CMP + H(+) [RHEA:60504]
